Pathway: Fructose and mannose metabolism - Anastrepha obliqua (West Indian fruit fly)
KEGG pathway aoq00051
Organism: Anastrepha obliqua (West Indian fruit fly) (Eukaryotes > Animals > Insects > Diptera)
Projected from a reference pathway through KEGG orthologs, so not all of it need apply to this organism.
Only part of this genome's gene assignments is listed here.
Class: Metabolism > Carbohydrate metabolism

GDP-L-Fuc biosynthesis, GDP-Man => GDP-L-Fuc (module M01016, complete in this genome)
1. GDP-mannose => GDP-4-dehydro-6-deoxy-D-mannose. GDP-mannose <=> GDP-4-dehydro-6-deoxy-D-mannose + H2O (R00888, EC 4.2.1.47). Catalysed by GDPmannose 4,6-dehydratase: Gmd (129247676).
2. GDP-4-dehydro-6-deoxy-D-mannose => GDP-L-fucose. GDP-L-fucose + NADP+ <=> GDP-4-dehydro-6-deoxy-D-mannose + NADPH + H+ (R05692, EC 1.1.1.271). Catalysed by GDP-L-fucose synthase: Gmer (129244507).

GDP-Man biosynthesis, Man => GDP-Man (module M01015, complete in this genome)
1. D-Mannose => D-Mannose 6-phosphate. ATP + D-Mannose <=> ADP + D-Mannose 6-phosphate (R01326, EC 2.7.1.1). Catalysed by hexokinase: Hex-A (129239022), 129243863, 129245443.
2. D-Mannose 6-phosphate <=> D-Mannose 1-phosphate (R01818, EC 5.4.2.8). Catalysed by phosphomannomutase: Pmm2 (129240684).
3. D-Mannose 1-phosphate => GDP-mannose. Reaction R00885.

Further reactions
- D-Fructose 6-phosphate <=> D-Mannose 6-phosphate. D-Mannose 6-phosphate <=> D-Fructose 6-phosphate (R00772, EC 5.3.1.8). Catalysed by mannose-6-phosphate isomerase: Mpi (129247507).
- D-Fructose => D-Fructose 6-phosphate. ATP + D-Fructose <=> ADP + D-Fructose 6-phosphate (R00760, EC 2.7.1.1). Catalysed by hexokinase: Hex-A, 129243863, 129245443.
- D-Fructose 1,6-bisphosphate => D-Fructose 6-phosphate. D-Fructose 1,6-bisphosphate + H2O <=> D-Fructose 6-phosphate + Orthophosphate (R00762, EC 3.1.3.11). Catalysed by fructose-1,6-bisphosphatase I: fbp (129248291).
- D-Glyceraldehyde 3-phosphate <=> Glycerone phosphate (R01015, EC 5.3.1.1). Catalysed by triosephosphate isomerase (TIM): Tpi (129243756).
- beta-D-Fructose 2,6-bisphosphate => D-Fructose 6-phosphate. beta-D-Fructose 2,6-bisphosphate + H2O <=> D-Fructose 6-phosphate + Orthophosphate (R00763, EC 3.1.3.46). Catalysed by 6-phosphofructo-2-kinase / fructose-2,6-biphosphatase 2: Pfrx (129239541).
- D-Fructose => D-Fructose 1-phosphate. ATP + D-Fructose <=> ADP + D-Fructose 1-phosphate (R00866, EC 2.7.1.3). Catalysed by ketohexokinase: 129242607.
- D-Sorbitol <=> alpha-D-Glucose. D-Sorbitol + NADP+ <=> alpha-D-Glucose + NADPH + H+ (R01787, EC 1.1.1.21). Catalysed by aldehyde reductase: 129241532, 129241533.

Modules complete in this genome
- GDP-L-Fuc biosynthesis, GDP-Man => GDP-L-Fuc (M01016)
- GDP-Man biosynthesis, Man => GDP-Man (M01015)
- GDP-Man biosynthesis, Fru-6P => GDP-Man (M01000)
